Organism: Bos taurus

Inferred computationally, by protein orthology, from the curated human pathway; names of forms and residue numbers follow that pathway's proteins.

Steps, following the curated links (steps without a link are placed after those that make their inputs):

Step 1. MPST transfers sulfur atom from 3MPYR to form CysS248-MPST
Equation: 3MPYR + MPST -> CysS248-MPST + PYR
Location: mitochondrial matrix
Catalysed by: MPST, sulfurtransferase activity (EC 2.8.1)
Where:
  3MPYR = 3-mercaptopyruvate
  CysS248-MPST: with L-cysteine persulfide at 248
  PYR = pyruvate
References, PMID: 25267801, 24055470, 27484215, 26437775, 23646934, 28874874, 29055825, 23413359
Next: step 2

Step 2. MPST and TXN2 enable the synthesis of disulfanide from CysS248-MPST
Equation: CysS248-MPST + TXN2 -> 2xHC-TXN2 + HSS- + MPST
Location: mitochondrial matrix
Catalysed by: CysS248-MPST:TXN2, oxidoreductase activity, acting on a sulfur group of donors, disulfide as acceptor (active unit: TXN2) (EC 1.8.4)
Where:
  2xHC-TXN2: with L-cystine (cross-link) at 90
  HSS- = disulfanide
  CysS248-MPST:TXN2 = complex of CysS248-MPST, TXN2
References, PMID: 16195549, 23698001, 28874874, 29055825, 23413359
Next: step 5, step 1, step 3, step 6

Step 3. MPST transfers sulfur atom from 3MPYR to HSO3- to form S2O3(2-) and PYR
Equation: 3MPYR + HSO3- -> S2O3(2-) + PYR
Location: mitochondrial matrix
Catalysed by: MPST, sulfurtransferase activity (EC 2.8.1)
Where:
  HSO3- = hydrogensulfite
  S2O3(2-) = trioxidosulfanidosulfate(1-)
References, PMID: 21527544, 23698001, 20191298, 19605461, 21937432, 18855522
Next: step 4
Leads on, in another pathway, to: Thiosulfate can transfer its sulfur atom to glutathione

Step 4. TST transfers sulfur from S2O3(2-) to HCN to form HSCN
Equation: S2O3(2-) [mitochondrial matrix] + HCN [mitochondrial matrix] -> HSCN [mitochondrial matrix] + SO3(2-) [mitochondrial matrix] + 2 H+ [peroxisomal matrix]
Catalysed by: TST [mitochondrial matrix], thiosulfate-cyanide sulfurtransferase activity (EC 2.8.1.1)
Where:
  HCN = hydrogen cyanide
  HSCN = thiocyanate
  SO3(2-) = sulfite
References, PMID: 19625201, 26140275, 3526995, 18872649, 21285466, 9070219

Step 5. MPST transfers sulfur from sulfanegen to HCN to form HSCN
Equation: 2 HCN + sulfanegen -> 2 HSCN + 2 PYR
Location: mitochondrial matrix
Catalysed by: MPST, sulfurtransferase activity (EC 2.8.1)
Where:
  sulfanegen = sulfanegen [Guide to Pharmacology:9830]
References, PMID: 26140275, 3526995, 21285466, 22392971, 12871026, 20705081, 27308865

Step 6. MPST transfers sulfur from 3MPYR to HCN to form HSCN
Equation: 3MPYR + HCN -> HSCN + PYR
Location: mitochondrial matrix
Catalysed by: MPST, sulfurtransferase activity (EC 2.8.1)
References, PMID: 19625201, 26140275, 3526995, 18872649, 21285466, 22392971, 28412453, 20705081, 10506943

Step 7. PXLP-K333-GADL1 decarboxylates CSA to HTAU
Equation: CSA + H+ -> HTAU + CO2
Location: cytosol
Catalysed by: PXLP-K333-GADL1 dimer, carboxy-lyase activity (EC 4.1.1)
Where:
  CSA = 3-sulfino-L-alanine(1-)
  HTAU = hypotaurine zwitterion
  PXLP-K333-GADL1 dimer = complex of 2 PXLP-K333-GADL1
  PXLP-K333-GADL1: with N6-pyridoxal phosphate-L-lysine at 333
References, PMID: 22718265, 29372909, 23038267
Next: step 9

Step 8. ADO oxidises 2AET to HTAU
Equation: O2 + 2AET -> HTAU + H+
Location: cytosol
Catalysed by: ADO:Fe2+, cysteamine dioxygenase activity (EC 1.13.11.19)
Where:
  2AET = cysteaminium
  ADO:Fe2+ = complex of ADO, Fe2+
References, PMID: 17581819
Next: step 9

Step 9. FMO1:FAD oxidizes HTAU to TAU
Equation: NADPH + O2 + HTAU + H+ -> TAU + H2O + NADP+
Location: cytosol
Catalysed by: FMO1:FAD [endoplasmic reticulum membrane], hypotaurine monooxygenase activity (active unit: FMO1) (EC 1.14.13.8)
Where:
  TAU = taurine zwitterion
  FMO1:FAD = complex of FMO1, FAD
References, PMID: 32156684

Step 10. CDO1:Fe2+ oxidises L-Cys to 3-Sulfinoalanine
Equation: L-Cys + O2 -> 3-Sulfinoalanine + H+
Location: cytosol
Catalysed by: CDO1:Fe2+, cysteine dioxygenase activity (EC 1.13.11.20)
Where:
  L-Cys = L-cysteine zwitterion
  3-Sulfinoalanine = 3-sulfino-L-alanine(1-)
  CDO1:Fe2+ = complex of Fe2+, CDO1
References, PMID: 17135237
Follows, from another pathway: PXLP-K212-CTH cleaves L-Cystathionine

Step 11. Excess homocysteine yields homolanthionine and H2S
Equation: 2 HCYS -> H2S + HLAN + H+
Location: cytosol
Catalysed by: PXLP-K212-CTH tetramer, carbon-sulfur lyase activity (EC 4.4)
Positive regulators: HCYS
Where:
  HCYS = L-homocysteine zwitterion
  H2S = hydrosulfide
  HLAN = L-homolanthionine dizwitterion
  PXLP-K212-CTH tetramer = complex of 4 PXLP-K212-CTH homologue A0A3Q1M2L1
  PXLP-K212-CTH homologue A0A3Q1M2L1: with N6-pyridoxal phosphate-L-lysine at 212
References, PMID: 19261609, 10212249
Follows, from another pathway: AHCY:NAD+ tetramer hydrolyses AdoHcy

Step 12. Cysteine is degraded to pyruvate and H2S
Equation: H2O + L-Cys -> H2S + NH4+ + PYR + H+
Location: cytosol
Catalysed by: PXLP-K212-CTH tetramer, carbon-sulfur lyase activity (EC 4.4)
References, PMID: 19261609, 10212249
Follows, from another pathway: PXLP-K212-CTH cleaves L-Cystathionine

Step 13. Excess cysteine yields lanthionine and H2S
Equation: 2 L-Cys -> L-Lanthionine + H2S + H+
Location: cytosol
Catalysed by: PXLP-K212-CTH tetramer, carbon-sulfur lyase activity (EC 4.4)
Positive regulators: L-Cys
Where:
  L-Lanthionine = L-lanthionine dizwitterion
References, PMID: 19261609, 10212249
Follows, from another pathway: PXLP-K212-CTH cleaves L-Cystathionine

Step 14. Homocysteine is degraded to oxobutanoate and H2S
Equation: H2O + HCYS -> H2S + NH4+ + 2OBUTA + H+
Location: cytosol
Catalysed by: PXLP-K212-CTH tetramer, homocysteine desulfhydrase activity (EC 4.4.1.2)
Where:
  2OBUTA = 2-oxobutanoate
References, PMID: 19261609, 10212249
Follows, from another pathway: AHCY:NAD+ tetramer hydrolyses AdoHcy

Members (sub-pathways included) (13): A0A3Q1M2L1, ADO, CDO1, ETHE1, FMO1, GADL1, MPST, SLC25A10, SQOR, SUOX, TST, TSTD1, TXN2

These steps make up the pathway: Degradation of cysteine and homocysteine
Reactome R-BTA-1614558; GO: sulfur amino acid catabolic process (GO:0000098)

Parent pathway: Sulfur amino acid metabolism
Contains the pathways:
- Sulfide oxidation to sulfate

References, PMID: 20162368